Organism: Gossypium lobatum. Proteins placed by automatic annotation (unreviewed entries).

Other members. Genes: Golob_010867 (A0A7J8MMS0), Golob_005239 (A0A7J8MSZ2), Golob_025176 (A0A7J8NGK1)

Pathway: sucrose metabolism (glycan biosynthesis) in Gossypium lobatum.
